EMBL GEMs Mycobacterium malmoense IP1130001: Putative Transporters
Organism: Mycobacterium malmoense IP1130001
3 reactions.
The model file names no subsystems; reactions are grouped by the subsystem or pathway that their identifiers have in BiGG, VMH, KEGG or MetaCyc, so a group may be only a fragment of its pathway.

reaction | equation | compartment | EC | gene rule | PMID
Cyanate transport via proton symport | Cyanate [extracellular space] + H+ [extracellular space] => Cyanate [cytosol] + H+ [cytosol] | several | - | - | -
3-hydroxycinnamic acid transport via proton symport, reversible | 3-hydroxycinnamic acid [extracellular space] + H+ [extracellular space] <=> 3-hydroxycinnamic acid [cytosol] + H+ [cytosol] | several | - | - | -
3-(3-hydroxyphenyl)propionate transport via proton symport, reversible | 3-(3-hydroxy-phenyl)propionate [extracellular space] + H+ [extracellular space] <=> 3-(3-hydroxy-phenyl)propionate [cytosol] + H+ [cytosol] | several | - | - | -